Chorismate biosynthesis in Thiothrix nivea DSM 5205

Class: Metabolic intermediate biosynthesis. Proteins placed by automatic annotation (unreviewed entries).

Sub-pathway: chorismate from D-erythrose 4-phosphate and phosphoenolpyruvate
Step 1 of 7: 3-deoxy-7-phosphoheptulonate synthase (EC 2.5.1.54). Genes: Thini_4354 (A0A656HP63)
  D-erythrose 4-phosphate + phosphoenolpyruvate + H2O = 7-phospho-2-dehydro-3-deoxy-D-arabino-heptonate + phosphate [RHEA:14717]
Step 2 of 7: 3-dehydroquinate synthase (EC 4.2.3.4). Genes: aroB (Thini_1376, A0A656HF04)
  7-phospho-2-dehydro-3-deoxy-D-arabino-heptonate = 3-dehydroquinate + phosphate [RHEA:21968]
Step 3 of 7: 3-dehydroquinate dehydratase (EC 4.2.1.10). Genes: aroQ (Thini_0138, A0A656HAD7), aroQ (Thini_4328, A0A656HN82)
  3-dehydroquinate = 3-dehydroshikimate + H2O [RHEA:21096]
Step 4 of 7: shikimate dehydrogenase (NADP(+)) (EC 1.1.1.25). Genes: aroE (Thini_4460, A0A656HPF8)
  shikimate + NADP(+) = 3-dehydroshikimate + NADPH + H(+) [RHEA:17737]
Step 5 of 7: shikimate kinase (EC 2.7.1.71). Genes: aroK (Thini_1375, A0A656HFM2)
  shikimate + ATP = 3-phosphoshikimate + ADP + H(+) [RHEA:13121]
Step 6 of 7: 3-phosphoshikimate 1-carboxyvinyltransferase (EC 2.5.1.19). Genes: aroA (Thini_0762, A0A656H9T1)
  3-phosphoshikimate + phosphoenolpyruvate = 5-O-(1-carboxyvinyl)-3-phosphoshikimate + phosphate [RHEA:21256]
Step 7 of 7: chorismate synthase (EC 4.2.3.5). Genes: aroC (Thini_3427, A0A656HKY4)
  5-O-(1-carboxyvinyl)-3-phosphoshikimate = chorismate + phosphate [RHEA:21020]
